Propanoyl-CoA Degradation (PW496479)

Organism: Bacteroides intestinalis
Category: Metabolic
Propagated by homology from PW002057

Description
The degradation of propanoyl-CoA starts with propanoyl-CoA undergoing a decarboxylase reaction by reacting with hydrogen carbonate and ATP resulting in the release of a phosphate, an ADP, a hydrogen ion and an S-methylmalonyl-CoA. This compound in turn reacts through an epimerase reaction resulting in the release of a R-methylmalonyl-CoA. This compound in turn can undergo a reversible reaction through a methylmalonyl-CoA mutase resulting in the release of a succinyl-CoA. This compound can be converted back to R-methylmalonyl-CoA through a methylmalonyl-CoA mutase. Methylmalonyl-CoA can then be converted into propanoyl-CoA through a methylmalonyl CoA decarboxylase . This compound in turn reacts with a succinate through a propionyl-CoA succinate CoA transferase resulting in the release of a propanoate and a succinyl-CoA.

Reactions among these elements
1. Succinyl-CoA <=> R-Methylmalonyl-CoA; enzyme: methylmalonyl-CoA mutase

Proteins
Methylmalonyl-CoA mutase; Sulfate adenylyltransferase subunit 1

Genes in the diagram
HMPREF2531_05155, cysN, DW712_22265

Compounds and other labels in the diagram
Acetyl-CoA; Adenosine diphosphate; Adenosine triphosphate; Adenosylcobalamin; Carbon dioxide; Hydrogen carbonate; Hydrogen Ion; Phosphate; Propionic acid; Propionyl-CoA; Protein; R-Methylmalonyl-CoA; S-Methylmalonyl-CoA; Succinic acid; Succinyl-CoA